One subsystem of EMBL GEMs Oceanisphaera psychrotolerans LAM WHM ZC, a genome-scale metabolic model of Oceanisphaera psychrotolerans LAM WHM ZC: 4 reactions and 5 genes.
The model file names no subsystems; reactions are grouped by the subsystem or pathway that their identifiers have in BiGG, VMH, KEGG or MetaCyc, so a group may be only a fragment of its pathway.

- Isocitrate -> Glyoxylate + Succinate in the cytosol. Isocitrate lyase (EC 4.1.3.1), encoded by WP_071471210.1.
- L-Malate + NAD+ -> CO2 + NADH + Pyruvate in the cytosol. Malic enzyme (NAD) (EC 1.1.1.39), encoded by WP_071472691.1 or WP_071472727.1.
- H2O + Diphosphate -> H+ + 2 Phosphate in the cytosol. Inorganic diphosphatase (EC 3.6.1.1), encoded by WP_071472637.1.
- ATP + Oxaloacetate -> ADP + CO2 + Phosphoenolpyruvate in the cytosol. Phosphoenolpyruvate carboxykinase (EC 4.1.1.49), encoded by WP_071473770.1.

Genes: WP_071471210.1, WP_071472691.1, WP_071472727.1, WP_071472637.1, WP_071473770.1

Subsystem: Anaplerotic Reactions